Propanoyl-CoA degradation in Sphingomonas desiccabilis

Class: Metabolic intermediate metabolism. Proteins placed by automatic annotation (unreviewed entries).

Sub-pathway: succinyl-CoA from propanoyl-CoA
Step 1 of 3: propionyl-CoA carboxylase (EC 6.4.1.3). Genes: EO081_09635 (A0A4Q2IPA3)
  propanoyl-CoA + hydrogencarbonate + ATP = (S)-methylmalonyl-CoA + ADP + phosphate + H(+) [RHEA:23720]
